One subsystem of 138300.6 (emmamglass/ProbioticsAndWomensHealth), a genome-scale metabolic model of Kytococcus schroeteri: 27 reactions and 36 genes.
The model file names no subsystems; reactions are grouped by the subsystem or pathway that their identifiers have in BiGG, VMH, KEGG or MetaCyc, so a group may be only a fragment of its pathway.
Identifiers like jme:EEW87_015785 are KEGG genes, often of other species, which seem to stand in for this genome's matching genes.

1. Betaine-Aldehyde Dehydrogenase, EC 1.2.1.8
   Betaine aldehyde + H2O + NAD ⇌ BET + NADH + 2 H+  (cytosol)
   Genes: jme:EEW87_015785

2. P-Cumic Alcohol:Nadp+ Oxidoreductase, EC 1.2.1.8
   H2O + NADP + Betaine aldehyde ⇌ NADPH + 2 H+ + BET  (cytosol)
   Genes: jme:EEW87_015785

3. Aminoacetone:Oxygen Oxidoreductase(Deaminating), EC 1.4.3.21, 1.4.3.4
   Aminoacetone + H2O + O2 → 2-Oxopropanal + NH3 + H2O2  (cytosol)
   Genes: dpc:A6048_13245

4. Aspartate Kinase, EC 2.7.2.4
   ATP + L-Aspartate ⇌ 4-Phospho-L-aspartate + ADP  (cytosol)
   Genes: kse:Ksed_19620 or kse:Ksed_25490

5. Aspartate-Semialdehyde Dehydrogenase, EC 1.2.1.11
   NADPH + H+ + 4-Phospho-L-aspartate ⇌ NADP + Phosphate + L-Aspartate4-semialdehyde  (cytosol)
   Genes: kse:Ksed_19630 or kci:CKCE_0405

6. L-2,4-diaminobutyrate:2-oxoglutarate 4-aminotransferase, EC 2.6.1.-, 2.6.1.76
   L-Glutamate + L-Aspartate4-semialdehyde ⇌ 2-Oxoglutarate + L-2,4-Diaminobutyrate  (cytosol)
   Genes: bps:BPSS1635 or kse:Ksed_19650

7. rxn07840, EC 1.14.11.-, 1.14.11.55
   O2 + 2-Oxoglutarate + Ectoine → 5-Hydroxyectoine + CO2 + Succinate  (cytosol)
   Genes: kse:Ksed_19670

8. L-2,4-diaminobutyrate acetyltransferase, EC 2.3.1.178
   Acetyl-CoA + L-2,4-Diaminobutyrate → N-gamma-Acetyldiaminobutyrate + CoA + H+  (cytosol)
   Genes: kse:Ksed_19640

9. Ectoine hydro-lyase, EC 4.2.1.108
   N-gamma-Acetyldiaminobutyrate ⇌ Ectoine + H2O  (cytosol)
   Genes: kse:Ksed_19660

10. L-2,4-diaminobutanoate carboxy-lyase, EC 4.1.1.86
   H+ + L-2,4-Diaminobutyrate → 1,3-Propanediamine + CO2  (cytosol)
   Genes: jli:EXU32_14775

11. Homoserine Dehydrogenase, EC 1.1.1.3
   NAD + L-Homoserine ⇌ NADH + H+ + L-Aspartate4-semialdehyde  (cytosol)
   Genes: kse:Ksed_14810

12. Homoserine Dehydrogenase, EC 1.1.1.3
   NADP + L-Homoserine ⇌ NADPH + H+ + L-Aspartate4-semialdehyde  (cytosol)
   Genes: kse:Ksed_14810

13. D-Serine Ammonia-Lyase, EC 4.3.1.18
   D-Serine → NH3 + Pyruvate  (cytosol)
   Genes: cwo:Cwoe_0666

14. Creatine amidinohydrolase, EC 3.5.3.3
   Creatine + H2O → Urea + Sarcosine  (cytosol)
   Genes: cig:E7741_12840 or rbg:BG454_11820 or dni:HX89_12200

15. SARCOX-RXN, EC 1.5.3.1
   Sarcosine + H2O + O2 → Formaldehyde + H2O2 + Glycine  (cytosol)
   Genes: kse:Ksed_04340

16. 5,10-Methylenetetrahydrofolate:glycine hydroxymethyltransferase, EC 2.1.2.1
   L-Serine + Tetrahydrofolate ⇌ H2O + Glycine + 5-10-Methylenetetrahydrofolate  (cytosol)
   Genes: kse:Ksed_18300

17. Acetyl-Coa:Glycine C-Acetyltransferase, EC 2.3.1.29
   Acetyl-CoA + Glycine ⇌ L-2-Amino-acetoacetate + CoA  (cytosol)
   Genes: kse:Ksed_10060

18. L-Threonine:NAD+ oxidoreductase, EC 1.1.1.103
   NAD + L-Threonine ⇌ NADH + H+ + L-2-Amino-acetoacetate  (cytosol)
   Genes: kse:Ksed_10170

19. Glycine-Cleavage Complex (Lipoylprotein), Mitochondrial, EC 1.4.4.2
   Glycine + H+ + Lipoylprotein ⇌ CO2 + S-Aminomethyldihydrolipoylprotein  (cytosol)
   Genes: kse:Ksed_14930

20. S-Aminomethyldihydrolipoylprotein:(6S)-Tetrahydrofolate Aminomethyltransferase (Ammonia-Forming), EC 2.1.2.10
   S-Aminomethyldihydrolipoylprotein + Tetrahydrofolate ⇌ NH3 + 5-10-Methylenetetrahydrofolate + Dihydrolipolprotein  (cytosol)
   Genes: kse:Ksed_16310 or naj:B1756_10535

21. dihydrolipoylprotein:NAD+ oxidoreductase, EC 1.8.1.4
   Dihydrolipolprotein + NAD ⇌ Lipoylprotein + NADH + H+  (cytosol)
   Genes: mbov:MBVG596_0674 or cthm:CFE_2278 or abg:Asbog_00396 or kse:Ksed_16340 or orn:DV701_08980

22. Phosphoglycerate Dehydrogenase, EC 1.1.1.95
   NAD + 3-Phosphoglycerate ⇌ 3-Phosphonooxypyruvate + NADH + H+  (cytosol)
   Genes: tth:TT_C1209

23. ATP:L-homoserine O-phosphotransferase, EC 2.7.1.39
   ATP + L-Homoserine → O-Phospho-L-homoserine + ADP + H+  (cytosol)
   Genes: kse:Ksed_14830

24. O-Phospho-L-homoserine phospho-lyase (adding water), EC 4.2.3.1, 4.2.99.2
   H2O + O-Phospho-L-homoserine → L-Threonine + Phosphate  (cytosol)
   Genes: kse:Ksed_14820

25. L-O-Phosphoserine phosphohydrolase, EC 3.1.3.3
   phosphoserine + H2O → Phosphate + L-Serine  (cytosol)
   Genes: oni:Osc7112_0803

26. Tryptophan Synthase, EC 4.2.1.20
   L-Serine + Indoleglycerol phosphate ⇌ H2O + L-Tryptophan + Glyceraldehyde3-phosphate  (cytosol)
   Genes: kse:Ksed_12890 or kse:Ksed_12900

27. L-Serine Ammonia-Lyase, EC 4.2.1.13, 4.3.1.17, 4.3.1.19
   L-Serine → NH3 + Pyruvate  (cytosol)
   Genes: kse:Ksed_16840

Genes: kse:Ksed_19660, bps:BPSS1635, kse:Ksed_19650, jme:EEW87_015785, dpc:A6048_13245, mbov:MBVG596_0674, cthm:CFE_2278, abg:Asbog_00396, kse:Ksed_16340, orn:DV701_08980, kse:Ksed_19620, kse:Ksed_25490, kse:Ksed_12890, kse:Ksed_12900, kse:Ksed_16310, naj:B1756_10535, kse:Ksed_18300, kse:Ksed_19630, kci:CKCE_0405, cwo:Cwoe_0666, kse:Ksed_04340, kse:Ksed_10060, cig:E7741_12840, rbg:BG454_11820, dni:HX89_12200, kse:Ksed_19670, kse:Ksed_19640, kse:Ksed_16840, kse:Ksed_14810, tth:TT_C1209, kse:Ksed_14830, kse:Ksed_14820, oni:Osc7112_0803, jli:EXU32_14775, kse:Ksed_14930, kse:Ksed_10170

Subsystem: Glycine, serine and threonine metabolism